Tetrahydrofolate biosynthesis in Listeria cornellensis FSL F6-0969

Class: Cofactor biosynthesis. Proteins placed by automatic annotation (unreviewed entries).

Sub-pathway: 2-amino-4-hydroxy-6-hydroxymethyl-7,8-dihydropteridine diphosphate from 7,8-dihydroneopterin triphosphate
Step 3 of 4: dihydroneopterin aldolase (EC 4.1.2.25). Genes: PCORN_07990 (W7C4Y7)
  7,8-dihydroneopterin = 6-hydroxymethyl-7,8-dihydropterin + glycolaldehyde [RHEA:10540]
Step 4 of 4: 2-amino-4-hydroxy-6-hydroxymethyldihydropteridine diphosphokinase (EC 2.7.6.3). Genes: PCORN_07995 (W7C0E0)
  6-hydroxymethyl-7,8-dihydropterin + ATP = (7,8-dihydropterin-6-yl)methyl diphosphate + AMP + H(+) [RHEA:11412]

Sub-pathway: 7,8-dihydrofolate from 2-amino-4-hydroxy-6-hydroxymethyl-7,8-dihydropteridine diphosphate and 4-aminobenzoate
Step 1 of 2: dihydropteroate synthase (EC 2.5.1.15). Genes: PCORN_07985 (W7C0L2)
  (7,8-dihydropterin-6-yl)methyl diphosphate + 4-aminobenzoate = 7,8-dihydropteroate + diphosphate [RHEA:19949]

Sub-pathway: 5,6,7,8-tetrahydrofolate from 7,8-dihydrofolate
Step 1 of 1: dihydrofolate reductase (EC 1.5.1.3). Genes: PCORN_06550 (W7C1J5)
  (6S)-5,6,7,8-tetrahydrofolate + NADP(+) = 7,8-dihydrofolate + NADPH + H(+) [RHEA:15009]
